# Carbohydrate metabolism > starch metabolism > degradation > hydrolysis and phosphorolysis > starch-debranching activities > isoamylase (ISA3)

Organism: Zostera marina
Source: MapMan bin assignment (PLAZA 5.0)

Genes assigned to this bin (1):
- Zosma04g19980

Identifier: 3.2.3.3.2.1
Parent bin: Carbohydrate metabolism > starch metabolism > degradation > hydrolysis and phosphorolysis > starch-debranching activities
